# Herpes simplex virus 1 infection - Chaetura pelagica (chimney swift)
KEGG pathway cpea05168
Organism: Chaetura pelagica (chimney swift) (Eukaryotes > Animals > Birds > other Neoaves)
The steps and any description are KEGG's general ones. This genome's genes are matched to them by orthology.
Class: Human Diseases > Infectious disease: viral

Herpes simplex virus 1(HSV-1) is a common human pathogen, which initially infects orofacial mucosal surfaces. The virus replicates in epithelial cells at these sites, causing clinically overt disease characterized by vesicular lesions. HSV-1 then penetrates to the nervous system and establishes latency in sensory neurons. Throughout the lifetime of the host, HSV-1 may reactivate from its latent state and reinitiate a lytic infection cycle. HSV-1 has developed various mechanisms to escape its host innate immune responses and increased its capacity to replicate and to persist. ICP34.5, ICP0, ICP27, Us11 and Vhs (UL41) are the proteins involved in viral interference.

[Interactions and regulation (reference wiring, genes placed by orthology)]
TRAF2/TRAF5 acts indirectly on CHUK/IKBKB (phosphorylation).
CHUK/IKBKB phosphorylates NFKBIA.
ITGB3 activates SRC.
SRC activates SYK.
SYK activates CARD9.
104387194 [TLR2]/104387195 [TLR2] activates MYD88.
MYD88 activates the complex of IRAK4 + TRAF6.
The complex of IRAK4 + TRAF6 activates CHUK and the complex of TAB1/TAB2 + MAP3K7.
The complex of TAB1/TAB2 + MAP3K7 activates CHUK/IKBKB.
CHUK activates IRF7.
IRF7 induces expression of 104391698 [IFNA]/104398336 [IFNA] and 104384804 [IFNB]/104397193 [IFNB].
NFKB1 induces expression of BIRC2 and NFKB1.
NFKB1 induces expression of 104391224 [IL1B], 104390987 [CCL5], IL6 and IL12A/IL12B.
IFIH1 activates MAVS.
MAVS activates the complex of IRAK4 + TRAF6 and TRAF3.
TRAF3 activates the complex of IKBKE + TBK1.
The complex of IKBKE + TBK1 activates IRF7 by phosphorylation.
CGAS activates Cyclic GMP-AMP.
Cyclic GMP-AMP activates STING1.
STING1 binds TBK1.
TBK1 activates IRF7.
EIF2AK1 group (EIF2AK1, EIF2AK2, EIF2AK3, EIF2AK4) phosphorylates EIF2S1.
PPP1CC/PPP1CB/104392017 [PPP1C] inhibits EIF2S1 by dephosphorylation.
2-5A activates RNASEL.
104391698 [IFNA] group (104391698 [IFNA], 104398336 [IFNA], 104384804 [IFNB], 104397193 [IFNB]) activates IFNAR1/IFNAR2.
IFNAR1/IFNAR2 binds JAK1.
JAK1 activates STAT1 by phosphorylation.
STAT1 induces expression of EIF2AK1 group.
IFNG activates IFNGR1/IFNGR2.
IFNGR1/IFNGR2 binds JAK1/JAK2.
JAK1/JAK2 activates STAT1 by phosphorylation.
SOCS3 inhibits JAK1.
TAP1/TAP2 binds the complex of PDIA3 + CALR3/104394870 [CALR].
The complex of PDIA3 + CALR3/104394870 [CALR] binds 104385235 [MHC1].
104385235 [MHC1] binds B2M.
CD74 binds 104385397 [MHC2]/104386550 [MHC2].
SRPK1 activates SRSF3 group (SRSF3, SRSF6, SRSF5, SRSF4, SRSF7, 104397679 [SRSF4_5_6], 104398394 [SRSF7]) by phosphorylation.
PIK3CA group (PIK3CA, PIK3CB, PIK3CD, PIK3R1, PIK3R3, PIK3R2) activates Phosphatidylinositol-3,4,5-trisphosphate.
Phosphatidylinositol-3,4,5-trisphosphate activates AKT3/AKT1.
AKT3/AKT1 inhibits the complex of TSC1 + TSC2.
The complex of TSC1 + TSC2 inhibits RHEB.
RHEB activates MTOR.
MTOR inhibits EIF4EBP1.
FASLG activates FAS.
FAS activates FADD.
FADD activates 104397385 [CASP8]/104397386 [CASP8].
104397385 [CASP8]/104397386 [CASP8] activates CASP3 and BID.
BID activates BAK1.
BAK1 activates 104397577 [CYC].
104397577 [CYC] activates CASP9.
CASP9 activates CASP3.
104387720 [TNFRSF1A] indirectly activates TRADD.
TRADD activates FADD.
BCL2 inhibits BAK1.
APAF1 activates CASP9.

[Genes]
TRAF2 (104397857): TNF receptor-associated factor 2 [K03173; EC 2.3.2.27]
TRAF5 (104391622): TNF receptor-associated factor 5 [K09849]
IKBKB (104384891): inhibitor of nuclear factor kappa-B kinase subunit beta [K07209; EC 2.7.11.10]
CHUK (104397776): inhibitor of nuclear factor kappa-B kinase subunit alpha [K04467; EC 2.7.11.10]
NFKBIA (104385472): NF-kappa-B inhibitor alpha [K04734]
NFKB1 (104393663): nuclear factor NF-kappa-B p105 subunit [K02580]
BIRC2 (104390268): baculoviral IAP repeat-containing protein 2 [K16060]
NECTIN1 (104386085): nectin-1 [K06081]
104395555: tyrosine-protein phosphatase non-receptor type 11-like [K07293; EC 3.1.3.48]
PTPN11 (104388006): tyrosine-protein phosphatase non-receptor type 11 [K07293; EC 3.1.3.48]
ITGB3 (104390236): integrin beta-3 [K06493]
SRC (104389754): LOW QUALITY PROTEIN: proto-oncogene tyrosine-protein kinase Src [K05704; EC 2.7.10.2]
SYK (104393075): LOW QUALITY PROTEIN: tyrosine-protein kinase SYK [K05855; EC 2.7.10.2]
CARD9 (104389894): caspase recruitment domain-containing protein 9 [K12794]
104384804: interferon-like [K05415]
104397193: interferon type B-like [K05415]
C5 (104389883): complement C5 [K03994]
104387194: toll-like receptor 2 type-1 [K10159]
104387195: toll-like receptor 2 type-2 [K10159]
MYD88 (104396189): myeloid differentiation primary response protein MyD88 [K04729]
IRF7 (104387657): interferon regulatory factor 7 [K09447]
TLR3 (104393016): toll-like receptor 3 [K05401]
IRAK4 (104396455): interleukin-1 receptor-associated kinase 4 [K04733; EC 2.7.11.1]
TRAF6 (104388407): TNF receptor-associated factor 6 [K03175; EC 2.3.2.27]
MAP3K7 (104391251): mitogen-activated protein kinase kinase kinase 7 isoform X1 [K04427; EC 2.7.11.25]
TAB1 (104394925): TGF-beta-activated kinase 1 and MAP3K7-binding protein 1 [K04403]
TAB2 (104390776): LOW QUALITY PROTEIN: TGF-beta-activated kinase 1 and MAP3K7-binding protein 2 [K04404]
104391224: interleukin-1 beta-like isoform X1 [K04519]
104390987: C-C motif chemokine 5-like [K12499]
IL6 (104397654): interleukin-6 [K05405]
IL12A (104387039): interleukin-12 subunit alpha [K05406]
IL12B (104392549): interleukin-12 subunit beta [K05425]
IFIH1 (104387518): LOW QUALITY PROTEIN: interferon-induced helicase C domain-containing protein 1 [K12647; EC 5.6.2.6]
MAVS (104386167): mitochondrial antiviral-signaling protein [K12648]
TRAF3 (104390626): TNF receptor-associated factor 3 isoform X1 [K03174]
IKBKE (104388635): inhibitor of nuclear factor kappa-B kinase subunit epsilon [K07211; EC 2.7.11.10]
TBK1 (104388826): serine/threonine-protein kinase TBK1 [K05410; EC 2.7.11.10]
104391698: interferon omega-1-like [K05414]
104398336: interferon epsilon-like [K05414]
CGAS (104393982): cyclic GMP-AMP synthase [K17834; EC 2.7.7.86]
STING1 (104398240): stimulator of interferon genes protein [K12654]
PPP1CC (104389431): LOW QUALITY PROTEIN: serine/threonine-protein phosphatase PP1-gamma catalytic subunit [K06269; EC 3.1.3.16]
PPP1CB (104395247): serine/threonine-protein phosphatase PP1-beta catalytic subunit [K06269; EC 3.1.3.16]
104392017: serine/threonine-protein phosphatase PP1-alpha catalytic subunit [K06269; EC 3.1.3.16]
EIF2AK1 (104393804): eukaryotic translation initiation factor 2-alpha kinase 1 [K16194; EC 2.7.11.1]
EIF2AK2 (104394947): interferon-induced, double-stranded RNA-activated protein kinase [K16195; EC 2.7.11.1]
EIF2AK3 (104386938): eukaryotic translation initiation factor 2-alpha kinase 3 [K08860; EC 2.7.11.1]
EIF2AK4 (104397726): eukaryotic translation initiation factor 2-alpha kinase 4 [K16196; EC 2.7.11.1]
EIF2S1 (104397685): eukaryotic translation initiation factor 2 subunit 1 [K03237]
EIF2B1 (104388757): translation initiation factor eIF-2B subunit alpha [K03239]
EIF2B2 (104385433): translation initiation factor eIF-2B subunit beta [K03754]
EIF2B3 (104396698): translation initiation factor eIF-2B subunit gamma isoform X1 [K03241]
EIF2B4 (104392374): translation initiation factor eIF-2B subunit delta [K03680]
EIF2B5 (104390429): translation initiation factor eIF-2B subunit epsilon [K03240]
RNASEL (104386093): 2-5A-dependent ribonuclease [K01165]
HCFC2 (104396016): host cell factor 2 [K27390]
POU2F1 (104395748): POU domain, class 2, transcription factor 1 isoform X1 [K09364]
POU2F3 (104386072): POU domain, class 2, transcription factor 3 [K09364]
IFNAR1 (104395019): interferon alpha/beta receptor 1 [K05130]
IFNAR2 (104395005): interferon alpha/beta receptor 2 [K05131]
SOCS3 (104398552): suppressor of cytokine signaling 3 [K04696]
JAK1 (104397948): tyrosine-protein kinase JAK1 [K11217; EC 2.7.10.2]
STAT1 (104386613): signal transducer and activator of transcription 1-alpha/beta [K11220]
104394838: LOW QUALITY PROTEIN: zinc finger protein 420-like [K09228]
104391169: LOW QUALITY PROTEIN: zinc finger protein 572-like [K09228]
104388457: zinc finger protein 239-like [K09228]
104398440: zinc finger protein 398-like [K09228]
104398441: zinc finger protein 774-like [K09228]
IFNG (104388818): interferon gamma [K04687]
IFNGR1 (104392364): interferon gamma receptor 1 [K05132]
IFNGR2 (104395004): interferon gamma receptor 2 [K05133]
JAK2 (104391373): tyrosine-protein kinase JAK2 [K04447; EC 2.7.10.2]
TAP1 (104394208): antigen peptide transporter 1 [K05653; EC 7.4.2.14]
TAP2 (104394197): LOW QUALITY PROTEIN: antigen peptide transporter 2 [K05654; EC 7.4.2.14]
PDIA3 (104385792): protein disulfide-isomerase A3 [K08056; EC 5.3.4.1]
104394870: calreticulin-like [K08057]
CALR3 (104388894): calreticulin-3 [K08057]
104385235: class I histocompatibility antigen, F10 alpha chain-like [K06751]
B2M (104396121): beta-2-microglobulin [K08055]
104385397: class II histocompatibility antigen, B-L beta chain-like [K06752]
104386550: class II histocompatibility antigen, B-L beta chain-like [K06752]
CD74 (104392708): HLA class II histocompatibility antigen gamma chain [K06505]
PIK3CA (104390114): phosphatidylinositol 4,5-bisphosphate 3-kinase catalytic subunit alpha isoform [K00922; EC 2.7.1.153]
PIK3CB (104395385): phosphatidylinositol 4,5-bisphosphate 3-kinase catalytic subunit beta isoform [K00922; EC 2.7.1.153]
PIK3CD (104395456): phosphatidylinositol 4,5-bisphosphate 3-kinase catalytic subunit delta isoform [K00922; EC 2.7.1.153]
PIK3R1 (104395652): phosphatidylinositol 3-kinase regulatory subunit alpha isoform X1 [K02649]
PIK3R3 (104396688): phosphatidylinositol 3-kinase regulatory subunit gamma [K02649]
PIK3R2 (104388868): phosphatidylinositol 3-kinase regulatory subunit beta [K02649]
AKT3 (104394936): RAC-gamma serine/threonine-protein kinase [K04456; EC 2.7.11.1]
AKT1 (104387153): RAC-alpha serine/threonine-protein kinase isoform X1 [K04456; EC 2.7.11.1]
TSC1 (104389825): hamartin isoform X1 [K07206]
TSC2 (104393110): LOW QUALITY PROTEIN: tuberin [K07207]
RHEB (104396200): GTP-binding protein Rheb [K07208]
MTOR (104395443): serine/threonine-protein kinase mTOR [K07203; EC 2.7.11.1]
EIF4EBP1 (104384872): eukaryotic translation initiation factor 4E-binding protein 1 [K07205]
SRPK1 (104387594): SRSF protein kinase 1 [K15409; EC 2.7.11.1]
SRSF3 (104392033): serine/arginine-rich splicing factor 3 [K12892]
SRSF6 (104390669): serine/arginine-rich splicing factor 6 [K12893]
104397679: serine/arginine-rich splicing factor 5-like isoform X1 [K12893]
SRSF5 (104397714): serine/arginine-rich splicing factor 5 [K12893]
SRSF4 (104398205): serine/arginine-rich splicing factor 4 [K12893]
104398394: serine/arginine-rich splicing factor 7-like [K12896]
SRSF7 (104398531): serine/arginine-rich splicing factor 7 [K12896]
ALYREF (104398566): THO complex subunit 4 [K12881]
FASLG (104390683): tumor necrosis factor ligand superfamily member 6 [K04389]
FAS (104390892): LOW QUALITY PROTEIN: tumor necrosis factor receptor superfamily member 6 [K04390]
104387720: tumor necrosis factor receptor superfamily member 1A-like [K03158]
TRADD (104394797): tumor necrosis factor receptor type 1-associated DEATH domain protein [K03171]
FADD (104397483): FAS-associated death domain protein [K02373]
104397385: caspase-8-like [K04398; EC 3.4.22.61]
104397386: caspase-8-like [K04398; EC 3.4.22.61]
BID (104393490): BH3-interacting domain death agonist [K04726]
BAK1 (104397169): bcl-2 homologous antagonist/killer [K14021]
BCL2 (104391630): apoptosis regulator Bcl-2 [K02161]
BCL2L1 (104385323): bcl-2-like protein 1 isoform X1 [K04570]
104397577: cytochrome c [K08738]
APAF1 (104397996): apoptotic protease-activating factor 1 [K02084]
CASP9 (104395515): caspase-9 [K04399; EC 3.4.22.62]
CASP3 (104393005): caspase-3 [K02187; EC 3.4.22.56]

[Compounds on the reference map, across all species]
Phosphatidylinositol-3,4,5-trisphosphate; Cyclic GMP-AMP; 2-5A

[Related pathways]
Spliceosome; Proteasome; p53 signaling pathway; Apoptosis; Toll-like receptor signaling pathway; RIG-I-like receptor signaling pathway
